# Sesquiterpenoid and triterpenoid biosynthesis - Candidatus Nitrospira inopinata
KEGG pathway nio00909
Organism: Candidatus Nitrospira inopinata (Prokaryotes > Bacteria > Nitrospirota > Nitrospira)
Genes are placed on KEGG's reference pathway by orthology. The organism may not use every step.
Class: Metabolism > Metabolism of terpenoids and polyketides

Reactions
* trans,trans-Farnesyl diphosphate => Presqualene diphosphate. 2 trans,trans-Farnesyl diphosphate <=> Diphosphate + Presqualene diphosphate (R00702, EC 2.5.1.21). Catalysed by farnesyl-diphosphate farnesyltransferase: NITINOP_3226.
* Presqualene diphosphate => Squalene. Presqualene diphosphate + NADPH + H+ <=> Diphosphate + Squalene + NADP+ (R02872, EC 2.5.1.21). Catalysed by farnesyl-diphosphate farnesyltransferase: NITINOP_3226.
* Squalene <=> Diploptene (R07322, EC 5.4.99.17). Catalysed by squalene-hopene/tetraprenyl-beta-curcumene cyclase: shc (NITINOP_1569).
* Squalene => Diplopterol. Squalene + H2O <=> Diplopterol (R07323, EC 4.2.1.129). Catalysed by squalene-hopene/tetraprenyl-beta-curcumene cyclase: shc.
